Organism: Trochodendron aralioides
Source: MapMan bin assignment (PLAZA 5.0)

Component (1):
TAR636G0264

Scaffolding component (1):
TAR636G3548

MapMan bin: DNA damage response > nucleotide excision repair (NER) > XPF-ERCC1 DNA repair endonuclease complex
Identifier: 14.6.4
Parent bin: DNA damage response > nucleotide excision repair (NER)
Child terms with annotated genes: DNA damage response > nucleotide excision repair (NER) > XPF-ERCC1 DNA repair endonuclease complex > endonuclease component XPF (1); DNA damage response > nucleotide excision repair (NER) > XPF-ERCC1 DNA repair endonuclease complex > scaffolding component ERCC1 (1)
